# Chemical carcinogenesis - DNA adducts - Panthera tigris altaica (Amur tiger)
KEGG pathway ptg05204
Organism: Panthera tigris altaica (Amur tiger) (Eukaryotes > Animals > Mammals > Carnivora)
Genes are placed on KEGG's reference pathway by orthology. The organism may not use every step.
Class: Human Diseases > Cancer: overview

It has been estimated that exposure to environmental chemical carcinogens may contribute significantly to the causation of a sizable fraction, perhaps a majority, of human cancers. Human carcinogens act through a variety of genotoxic and non-genotoxic mechanisms. Genotoxic carcinogens can attack biological macromolecules such as DNA and RNA either directly or indirectly through metabolism, resulting in the formation of adducts with these macromolecules. If DNA adducts escape cellular repair mechanisms and persist, they may lead to miscoding, resulting in permanent mutations. Non-genotoxic carcinogens act by the mechanisms such as induction of inflammation, immunosuppression, formation of reactive oxygen species, activation of receptors, and epigenetic silencing. Together, these genotoxic and non-genotoxic mechanisms can alter signal-transduction pathways that finally result in hypermutability, genomic instability, loss of proliferation control, and resistance to apoptosis - some of the characteristic features of cancer cells.

Genes:
NAT1 (102955781): arylamine N-acetyltransferase 1 [K00622; EC 2.3.1.5]
102966939: cytochrome P450 1A2 [K07409; EC 1.14.14.1]
SULT1A1 (102972472): sulfotransferase 1A1 [K01014; EC 2.8.2.1]
102966263: cytochrome P450 1A1 [K07408; EC 1.14.14.1]
102950579: cytochrome P450 1B1 [K07410; EC 1.14.14.1]
102958169: cytochrome P450 2C21-like [K07413; EC 1.14.14.1]
102957879: cytochrome P450 2C41-like [K07413; EC 1.14.14.1]
EPHX1 (102949568): epoxide hydrolase 1 [K01253; EC 3.3.2.9]
MGST3 (102971089): microsomal glutathione S-transferase 3 [K00799; EC 2.5.1.18]
GSTO1 (102966922): glutathione S-transferase omega 1 [K00799; EC 2.5.1.18]
GSTO2 (102967394): glutathione S-transferase omega 2 [K00799; EC 2.5.1.18]
MGST1 (102955989): microsomal glutathione S-transferase 1 [K00799; EC 2.5.1.18]
MGST2 (102962954): microsomal glutathione S-transferase 2 [K00799; EC 2.5.1.18]
102970472: glutathione S-transferase theta-2B-like [K00799; EC 2.5.1.18]
102960578: glutathione S-transferase theta-1-like [K00799; EC 2.5.1.18]
102959987: glutathione S-transferase theta-1-like [K00799; EC 2.5.1.18]
102960295: glutathione S-transferase theta-1 [K00799; EC 2.5.1.18]
102958890: glutathione S-transferase A4 [K00799; EC 2.5.1.18]
GSTA2 (102958324): glutathione S-transferase A2 [K00799; EC 2.5.1.18]
102949073: glutathione S-transferase-like [K00799; EC 2.5.1.18]
102958599: glutathione S-transferase A4-like [K00799; EC 2.5.1.18]
102949368: glutathione S-transferase alpha M14-like [K00799; EC 2.5.1.18]
GSTM3 (102949663): glutathione S-transferase Mu 3 [K00799; EC 2.5.1.18]
GSTM4 (102949366): glutathione S-transferase Mu 4 [K00799; EC 2.5.1.18]
102960863: glutathione S-transferase theta-4-like [K00799; EC 2.5.1.18]
GSTP1 (102964863): glutathione S-transferase pi 1 [K23790; EC 2.5.1.18]
GSTK1 (102950403): glutathione S-transferase kappa 1 [K13299; EC 2.5.1.18]
HPGDS (102970849): hematopoietic prostaglandin D synthase [K04097; EC 5.3.99.2, 2.5.1.18]
ARNT (102969285): aryl hydrocarbon receptor nuclear translocator [K09097]
CYP3A131 (102957386): cytochrome P450 3A12 [K07424; EC 1.14.14.1]
102957670: cytochrome P450 3A12-like [K07424; EC 1.14.14.1]
PTGS2 (102948685): prostaglandin-endoperoxide synthase 2 [K11987; EC 1.14.99.1]
CHRNA7 (102955772): cholinergic receptor nicotinic alpha 7 subunit [K04809]
HSD11B1 (102967279): hydroxysteroid 11-beta dehydrogenase 1 [K15680; EC 1.1.1.146]
102963221: carbonyl reductase [NADPH] 1 [K00079; EC 1.1.1.184, 1.1.1.189, 1.1.1.197]
102962462: carbonyl reductase [NADPH] 1-like [K00079; EC 1.1.1.184, 1.1.1.189, 1.1.1.197]
107180402: carbonyl reductase [NADPH] 1-like [K00079; EC 1.1.1.184, 1.1.1.189, 1.1.1.197]
102951798: carbonyl reductase [NADPH] 1-like [K00079; EC 1.1.1.184, 1.1.1.189, 1.1.1.197]
UGT1A1 (102959578): UDP-glucuronosyltransferase 1-1 [K00699; EC 2.4.1.17]
102967993: UDP-glucuronosyltransferase 2A1-like [K00699; EC 2.4.1.17]
UGT2A1 (102968284): UDP-glucuronosyltransferase 2A1 [K00699; EC 2.4.1.17]
102969051: cytochrome P450 family 2 subfamily E1 [K07415; EC 1.14.14.-]
ALDH3A1 (102953099): aldehyde dehydrogenase 3 family member A1 [K00129; EC 1.2.1.5]
ALDH3B1 (102969525): aldehyde dehydrogenase family 3 member B1 [K00129; EC 1.2.1.5]
ALDH3B2 (102964294): aldehyde dehydrogenase 3 family member B2 [K00129; EC 1.2.1.5]
102970414: alcohol dehydrogenase E chain [K13951; EC 1.1.1.1]
ADH4 (102971197): alcohol dehydrogenase 4 (class II), pi polypeptide [K13980; EC 1.1.1.1]
ADH5 (102971488): alcohol dehydrogenase 5 (class III), chi polypeptide [K00121; EC 1.1.1.284, 1.1.1.1]
KYAT1 (102956075): kynurenine aminotransferase 1 [K00816; EC 2.6.1.7, 4.4.1.13, 2.6.1.64]
KYAT3 (102960707): kynurenine aminotransferase 3 [K00816; EC 2.6.1.7, 4.4.1.13, 2.6.1.64]

Compounds on the reference map, across all species:
Hydrogen peroxide; Naphthalene-1,2-diol; N-Acetoxy-4-aminobiphenyl; N-Hydroxy-4-aminobiphenyl; Ethylene; Ethylene oxide; 1,2-Dichloroethane; Chloroacetaldehyde; Trichloroethene; Vinyl chloride; Aflatoxin B1; Chloral hydrate; Melphalan; Trichloroethanol; Benzo[a]pyrene; Thiotepa; 4-Aminobiphenyl; TCE epoxide; Dichloroacetate; Trichloroacetate; Methyl methacrylate; 9-Hydroxybenzo[a]pyrene; N-Nitrosodimethylamine; 1,2-Naphthoquinone; Benzo[a]pyrene-9,10-oxide; Benzo[a]pyrene-7,8-oxide; Benzo[a]pyrene-4,5-oxide; Benzo[a]pyrene-7,8-dihydrodiol; Benzo[a]pyrene-7,8-dihydrodiol-9,10-oxide; 9-Hydroxybenzo[a]pyrene-4,5-oxide; 4,5-Dihydro-4-hydroxy-5-S-glutathionyl-benzo[a]pyrene; 7,8-Dihydro-7-hydroxy-8-S-glutathionyl-benzo[a]pyrene; Chloral; Dichloroacetyl chloride; S-(1,2-Dichlorovinyl)glutathione; Trichloroethanol glucuronide; Glutathione episulfonium ion; 2-Amino-1-methyl-6-phenylimidazo[4,5-b]pyridine; 4-(N-Nitrosomethylamino)-1-(3-pyridyl)-1-butanone; Hydroxyl radical; Chromium (VI); Sulfur mustard; 2-Amino-3-methylimidazo[4,5-f]quinoline; MeIQx; Chromium (III); 7,12-Dimethylbenz[a]anthracene; 1a,11b-Dihydro-4,9-dimethylbenz[a]anthra[3,4-b]oxirene; trans-3,4-Dihydro-3,4-dihydroxy-7,12-dimethylbenz[a]anthracene; Sudan I; (1aalpha,2beta,3alpha,11calpha)-1a,2,3,11c-Tetrahydro-6,11-dimethylbenzo[6,7]phenanthro[3,4-b]oxirene-2,3-diol; 7-Hydroxymethyl-12-methylbenz[a]anthracene; 7-Hydroxymethyl-12-methylbenz[a]anthracene sulfate; 4-[(Hydroxymethyl)nitrosoamino]-1-(3-pyridinyl)-1-butanone; 4-(Nitrosoamino)-1-(3-pyridinyl)-1-butanone; 4-Hydroxy-1-(3-pyridinyl)-1-butanone; 4-Hydroxy-4-(methylnitrosoamino)-1-(3-pyridinyl)-1-butanone; 4-Oxo-1-(3-pyridyl)-1-butanone; N-Nitrosomethanamine; 3-Succinoylpyridine; 4-(Methylnitrosamino)-1-(3-pyridyl)-1-butanol; 1-(Methylnitrosoamino)-4-(3-pyridinyl)-1,4-butanediol; 5-(3-Pyridyl)-2-hydroxytetrahydrofuran; gamma-Hydroxy-3-pyridinebutanoate; alpha-[3-[(Hydroxymethyl)nitrosoamino]propyl]-3-pyridinemethanol; alpha-[3-(Nitrosoamino)propyl]-3-pyridinemethanol; 1-(3-Pyridinyl)-1,4-butanediol; Aflatoxin B1-exo-8,9-epoxide; 4-(Methylnitrosamino)-1-(1-oxido-3-pyridinyl)-1-butanone; 4-(Methylnitrosamino)-1-(3-pyridyl-N-oxide)-1-butanol; 4-(Methylnitrosamino)-1-(3-pyridyl)-1-butanol glucuronide; NNAL-N-glucuronide; 1-Phenylazo-2,6-dihydroxynaphthalene; 1-(4-Hydroxyphenylazo)-2-naphthol; 1-(4-Hydroxyphenylazo)-naphthalene-2,6-diol; 1-(3,4-Dihydroxyphenylazo)-2-naphthol; Benzenediazonium; 4-Acetylaminobiphenyl; 2-Hydroxyamino-1-methyl-6-phenylimidazo[4,5-b]pyridine; 2-Acetoxyamino-1-methyl-6-phenylimidazo[4,5-b]pyridine; N-Sulfonyloxy-PhIP; N-Hydroxy-IQ; N-Acetoxy-IQ; N-Hydroxy-MeIQx; N-Acetoxy-MeIQx; C20294; C20295; Arsenic (V); C20298; Dimethylarsinous acid; alpha-Hydroxy-NDMA; Methyldiazonium ion; Chloroethylene oxide; S-(2-Chloroethyl)glutathione; 1,2-Dichloroethanol; Methyldiazohydroxide; 4-Nitrosobiphenyl; S-(1,2-Dichlorovinyl)-L-cysteine; S-(1,2-Dichlorovinyl)thiol; Hydronitroxide radical

Related pathways:
Metabolism of xenobiotics by cytochrome P450; Colorectal cancer; Prostate cancer; Basal cell carcinoma; Melanoma; Bladder cancer; Acute myeloid leukemia; Small cell lung cancer; Non-small cell lung cancer
